# Multi-process regulation > RAM (Regulation of Ace2 and Morphogenesis) signalling > NDR-activator component (MOB1/2)

Organism: Elaeis guineensis
Source: MapMan bin assignment (PLAZA 5.0)

Genes assigned to this bin (3):
- p5.00_sc00100_p0030
- p5.00_sc00133_p0019
- p5.00_sc00141_p0002

Identifier: 27.12.2
Parent bin: Multi-process regulation > RAM (Regulation of Ace2 and Morphogenesis) signalling
